# Nucleotide excision repair - Arvicola amphibius (Eurasian water vole)
KEGG pathway aamp03420
Organism: Arvicola amphibius (Eurasian water vole) (Eukaryotes > Animals > Mammals > Rodents)
Projected from a reference pathway through KEGG orthologs, so not all of it need apply to this organism.
Class: Genetic Information Processing > Replication and repair

[Genes]
* Cdk7 (119809872): cyclin-dependent kinase 7 isoform X1 [K02202; EC 2.7.11.22, 2.7.11.23]
* Pole (119825349): DNA polymerase epsilon catalytic subunit A [K02324; EC 2.7.7.7]
* Pole2 (119818614): DNA polymerase epsilon subunit 2 [K02325; EC 2.7.7.7]
* Pole3 (119816229): DNA polymerase epsilon subunit 3 [K02326; EC 2.7.7.7]
* Pold1 (119802930): LOW QUALITY PROTEIN: DNA polymerase delta catalytic subunit [K02327; EC 2.7.7.7]
* Pold2 (119827353): DNA polymerase delta subunit 2 [K02328]
* Polr2a (119813517): DNA-directed RNA polymerase II subunit RPB1 [K03006; EC 2.7.7.6]
* 119816433: DNA-directed RNA polymerases I, II, and III subunit RPABC5 [K03007]
* Polr2l (119819237): DNA-directed RNA polymerases I, II, and III subunit RPABC5 [K03007]
* Polr2j (119825583): DNA-directed RNA polymerase II subunit RPB11 [K03008]
* Polr2k (119823082): DNA-directed RNA polymerases I, II, and III subunit RPABC4 [K03009]
* 121677360: DNA-directed RNA polymerases I, II, and III subunit RPABC4 [K03009]
* Polr2b (119805564): DNA-directed RNA polymerase II subunit RPB2 [K03010; EC 2.7.7.6]
* Polr2c (119802099): DNA-directed RNA polymerase II subunit RPB3 [K03011]
* Polr2d (119815798): DNA-directed RNA polymerase II subunit RPB4 [K03012]
* Polr2e (119815753): DNA-directed RNA polymerases I, II, and III subunit RPABC1 [K03013]
* Polr2f (119822924): DNA-directed RNA polymerases I, II, and III subunit RPABC2 [K03014]
* Polr2g (119819296): DNA-directed RNA polymerase II subunit RPB7 [K03015]
* 119802022: DNA-directed RNA polymerases I, II, and III subunit RPABC3 [K03016]
* Polr2h (119825723): DNA-directed RNA polymerases I, II, and III subunit RPABC3 [K03016]
* Polr2i (119821411): DNA-directed RNA polymerase II subunit RPB9 [K03017]
* Gtf2h1 (119802702): transcription initiation factor TFIIH subunit 1 [K03141]
* Gtf2h3 (119825685): transcription initiation factor TFIIH subunit 3 [K03143]
* Gtf2h4 (119823209): transcription initiation factor TFIIH subunit 4 [K03144]
* Pold3 (119803054): DNA polymerase delta subunit 3 isoform X1 [K03504]
* Pold4 (119825104): DNA polymerase delta subunit 4 [K03505]
* Pole4 (119806892): DNA polymerase epsilon subunit 4 [K03506; EC 2.7.7.7]
* Rbx1 (119823435): E3 ubiquitin-protein ligase RBX1 [K03868; EC 2.3.2.32]
* Pcna (119814560): proliferating cell nuclear antigen [K04802]
* Ccnh (119809234): LOW QUALITY PROTEIN: cyclin-H [K06634]
* Rpa1 (119812664): replication protein A 70 kDa DNA-binding subunit [K07466]
* Ddb2 (119815700): DNA damage-binding protein 2 [K10140]
* Ercc8 (119809652): DNA excision repair protein ERCC-8 isoform X1 [K10570]
* Cul4b (119804793): cullin-4B [K10609]
* 119804924: LOW QUALITY PROTEIN: cullin-4B-like [K10609]
* Cul4a (119813681): cullin-4A isoform X1 [K10609]
* Ddb1 (119807597): DNA damage-binding protein 1 isoform X1 [K10610]
* Rpa2 (119816878): replication protein A 32 kDa subunit isoform X1 [K10739]
* Rpa3 (119808389): replication protein A 14 kDa subunit [K10740]
* 119821483: replication factor A3 [K10740]
* Lig1 (119820518): DNA ligase 1 [K10747; EC 6.5.1.1, 6.5.1.6, 6.5.1.7]
* Rfc1 (119805961): replication factor C subunit 1 isoform X1 [K10754]
* Rfc2 (119825039): replication factor C subunit 2 [K10755]
* Rfc4 (119825129): replication factor C subunit 4 [K10755]
* Rfc5 (119824706): replication factor C subunit 5 [K10756]
* Rfc3 (119824897): replication factor C subunit 3 [K10756]
* 119825299: zinc finger protein 394-like isoform X1 [K10756]
* Xpc (119806200): xeroderma pigmentosum group C-complementing protein [K10838]
* Rad23a (119801872): UV excision repair protein RAD23 [K10839]
* Rad23b (119826217): UV excision repair protein RAD23 [K10839]
* Cetn2 (119804811): centrin-2 isoform X1 [K10840]
* Ercc6 (119827293): DNA excision repair protein ERCC-6 isoform X1 [K10841]
* Mnat1 (119818478): CDK-activating kinase assembly factor MAT1 [K10842]
* Ercc3 (119815036): DNA excision repair protein ERCC-3 [K10843; EC 5.6.2.4]
* Ercc2 (119820795): general transcription and DNA repair factor IIH helicase subunit XPD [K10844; EC 5.6.2.3]
* 119808989: TFIIH basal transcription factor complex TTD-A subunit [K10845]
* Gtf2h5 (119821428): TFIIH basal transcription factor complex TTD-A subunit [K10845]
* Ercc5 (119803978): DNA excision repair protein ERCC-5 [K10846]
* Xpa (119826130): DNA-repair protein complementing XP-A cells [K10847]
* Ercc4 (119812364): DNA excision repair protein ERCC-4 [K10848; EC 3.1.-.-]
* Ercc1 (119820424): DNA excision repair protein ERCC-1 [K10849]
* Polr2m (119809732): DNA-directed RNA polymerase II subunit GRINL1A [K21987]
* Uvssa (119799547): UV-stimulated scaffold protein A [K23720]
